1,2-propanediol degradation in Aminipila terrae

Class: Polyol metabolism. Proteins placed by automatic annotation (unreviewed entries).

Member: phosphate propanoyltransferase (EC 2.3.1.222). Genes: pduL (Ami3637_03385, A0A6P1MA19), pduL (Ami3637_00885, A0A6P1MAR7), pduL (Ami3637_05040, A0A6P1MD52), pduL (Ami3637_09585, A0A6P1MFD1), pduL (Ami3637_01510, A0A6P1MI22)
  propanoyl-CoA + phosphate = propanoyl phosphate + CoA [RHEA:28046]
